Organism: Anas platyrhynchos platyrhynchos. Proteins placed by automatic annotation (unreviewed entries).

Sub-pathway: CDP-diacylglycerol from sn-glycerol 3-phosphate
Step 1 of 3: glycerol-3-phosphate 1-O-acyltransferase (EC 2.3.1.15). Genes: GPAM (U3I386)
  sn-glycerol 3-phosphate + an acyl-CoA = a 1-acyl-sn-glycero-3-phosphate + CoA [RHEA:15325]
  sn-glycerol 3-phosphate + hexadecanoyl-CoA = 1-hexadecanoyl-sn-glycero-3-phosphate + CoA [RHEA:35723]
  sn-glycerol 3-phosphate + (9Z)-octadecenoyl-CoA = 1-(9Z-octadecenoyl)-sn-glycero-3-phosphate + CoA [RHEA:37199]
  (9Z,12Z)-octadecadienoyl-CoA + sn-glycerol 3-phosphate = 1-(9Z,12Z)-octadecadienoyl-sn-glycero-3-phosphate + CoA [RHEA:37203]
  dodecanoyl-CoA + sn-glycerol 3-phosphate = 1-dodecanoyl-sn-glycerol 3-phosphate + CoA [RHEA:35727]
  sn-glycerol 3-phosphate + octadecanoyl-CoA = 1-octadecanoyl-sn-glycero-3-phosphate + CoA [RHEA:37195]
  1-acyl-sn-glycero-3-phospho-(1'-sn-glycerol) + an acyl-CoA = a 1,2-diacyl-sn-glycero-3-phospho-(1'-sn-glycerol) + CoA [RHEA:33203]
Step 3 of 3: phosphatidate cytidylyltransferase (EC 2.7.7.41). Genes: TAMM41 (U3IQM2)
  a 1,2-diacyl-sn-glycero-3-phosphate + CTP + H(+) = a CDP-1,2-diacyl-sn-glycerol + diphosphate [RHEA:16229]
Step 3 of 3: phosphatidate cytidylyltransferase (EC 2.7.7.41). Genes: CDS1 (A0A493TJI0)
  a 1,2-diacyl-sn-glycero-3-phosphate + CTP + H(+) = a CDP-1,2-diacyl-sn-glycerol + diphosphate [RHEA:16229]
  1-hexadecanoyl-2-(5Z,8Z,11Z,14Z-eicosatetraenoyl)-sn-glycero-3-phosphate + CTP + H(+) = 1-hexadecanoyl-2-(5Z,8Z,11Z,14Z-eicosatetraenoyl)-sn-glycero-3-cytidine-5'-diphosphate + diphosphate [RHEA:45652]
  1-octadecanoyl-2-(5Z,8Z,11Z,14Z-eicosatetraenoyl)-sn-glycero-3-phosphate + CTP + H(+) = 1-octadecanoyl-2-(5Z,8Z,11Z,14Z-eicosatetraenoyl)-sn-glycero-3-cytidine-5'-diphosphate + diphosphate [RHEA:45648]
  1-octadecanoyl-2-(9Z-octadecenoyl)-sn-glycero-3-phosphate + CTP + H(+) = 1-octadecanoyl-2-(9Z-octadecenoyl)-sn-glycero-3-cytidine-5'-diphosphate + diphosphate [RHEA:45664]
  1-octadecanoyl-2-(4Z,7Z,10Z,13Z,16Z,19Z-docosahexaenoyl)-sn-glycero-3-phosphate + CTP + H(+) = 1-octadecanoyl-2-(4Z,7Z,10Z,13Z,16Z,19Z-docosahexaenoyl)-sn-glycero-3-cytidine-5'-diphosphate + diphosphate [RHEA:45668]
  1,2-di-(9Z-octadecenoyl)-sn-glycero-3-phosphate + CTP + H(+) = 1,2-di-(9Z-octadecenoyl)-sn-glycero-3-cytidine-5'-diphosphate + diphosphate [RHEA:45676]
  1,2-di-(9Z,12Z-octadecadienoyl)-sn-glycero-3-phosphate + CTP + H(+) = 1,2-di-(9Z,12Z-octadecadienoyl)-sn-glycero-3-cytidine-5'-diphosphate + diphosphate [RHEA:45672]
  1-octadecanoyl-2-(9Z,12Z-octadecadienoyl)-sn-glycero-3-phosphate + CTP + H(+) = 1-octadecanoyl-2-(9Z,12Z-octadecadienoyl)-sn-glycero-3-cytidine-5'-diphosphate + diphosphate [RHEA:45660]
  1,2-di-(5Z,8Z,11Z,14Z)-eicosatetraenoyl-sn-glycero-3-phosphate + CTP + H(+) = 1,2-di-(5Z,8Z,11Z,14Z-eicosatetraenoyl)-sn-glycero-3-cytidine-5'-diphosphate + diphosphate [RHEA:45656]
Step 3 of 3: phosphatidate cytidylyltransferase (EC 2.7.7.41). Genes: CDS2 (A0A493TV46)
  a 1,2-diacyl-sn-glycero-3-phosphate + CTP + H(+) = a CDP-1,2-diacyl-sn-glycerol + diphosphate [RHEA:16229]
  1-hexadecanoyl-2-(5Z,8Z,11Z,14Z-eicosatetraenoyl)-sn-glycero-3-phosphate + CTP + H(+) = 1-hexadecanoyl-2-(5Z,8Z,11Z,14Z-eicosatetraenoyl)-sn-glycero-3-cytidine-5'-diphosphate + diphosphate [RHEA:45652]
  1,2-di-(9Z-octadecenoyl)-sn-glycero-3-phosphate + CTP + H(+) = 1,2-di-(9Z-octadecenoyl)-sn-glycero-3-cytidine-5'-diphosphate + diphosphate [RHEA:45676]
  1-octadecanoyl-2-(4Z,7Z,10Z,13Z,16Z,19Z-docosahexaenoyl)-sn-glycero-3-phosphate + CTP + H(+) = 1-octadecanoyl-2-(4Z,7Z,10Z,13Z,16Z,19Z-docosahexaenoyl)-sn-glycero-3-cytidine-5'-diphosphate + diphosphate [RHEA:45668]
  1-octadecanoyl-2-(9Z-octadecenoyl)-sn-glycero-3-phosphate + CTP + H(+) = 1-octadecanoyl-2-(9Z-octadecenoyl)-sn-glycero-3-cytidine-5'-diphosphate + diphosphate [RHEA:45664]
  1,2-di-(9Z,12Z-octadecadienoyl)-sn-glycero-3-phosphate + CTP + H(+) = 1,2-di-(9Z,12Z-octadecadienoyl)-sn-glycero-3-cytidine-5'-diphosphate + diphosphate [RHEA:45672]
  1,2-di-(5Z,8Z,11Z,14Z)-eicosatetraenoyl-sn-glycero-3-phosphate + CTP + H(+) = 1,2-di-(5Z,8Z,11Z,14Z-eicosatetraenoyl)-sn-glycero-3-cytidine-5'-diphosphate + diphosphate [RHEA:45656]
  1-octadecanoyl-2-(9Z,12Z-octadecadienoyl)-sn-glycero-3-phosphate + CTP + H(+) = 1-octadecanoyl-2-(9Z,12Z-octadecadienoyl)-sn-glycero-3-cytidine-5'-diphosphate + diphosphate [RHEA:45660]
  1-octadecanoyl-2-(5Z,8Z,11Z,14Z-eicosatetraenoyl)-sn-glycero-3-phosphate + CTP + H(+) = 1-octadecanoyl-2-(5Z,8Z,11Z,14Z-eicosatetraenoyl)-sn-glycero-3-cytidine-5'-diphosphate + diphosphate [RHEA:45648]
Step 3 of 3: phosphatidate cytidylyltransferase (EC 2.7.7.41). Genes: CDS2 (A0A493TMN3)
  a 1,2-diacyl-sn-glycero-3-phosphate + CTP + H(+) = a CDP-1,2-diacyl-sn-glycerol + diphosphate [RHEA:16229]
  1,2-di-(5Z,8Z,11Z,14Z)-eicosatetraenoyl-sn-glycero-3-phosphate + CTP + H(+) = 1,2-di-(5Z,8Z,11Z,14Z-eicosatetraenoyl)-sn-glycero-3-cytidine-5'-diphosphate + diphosphate [RHEA:45656]
  1-octadecanoyl-2-(4Z,7Z,10Z,13Z,16Z,19Z-docosahexaenoyl)-sn-glycero-3-phosphate + CTP + H(+) = 1-octadecanoyl-2-(4Z,7Z,10Z,13Z,16Z,19Z-docosahexaenoyl)-sn-glycero-3-cytidine-5'-diphosphate + diphosphate [RHEA:45668]
  1-octadecanoyl-2-(9Z,12Z-octadecadienoyl)-sn-glycero-3-phosphate + CTP + H(+) = 1-octadecanoyl-2-(9Z,12Z-octadecadienoyl)-sn-glycero-3-cytidine-5'-diphosphate + diphosphate [RHEA:45660]
  1-octadecanoyl-2-(5Z,8Z,11Z,14Z-eicosatetraenoyl)-sn-glycero-3-phosphate + CTP + H(+) = 1-octadecanoyl-2-(5Z,8Z,11Z,14Z-eicosatetraenoyl)-sn-glycero-3-cytidine-5'-diphosphate + diphosphate [RHEA:45648]
  1-octadecanoyl-2-(9Z-octadecenoyl)-sn-glycero-3-phosphate + CTP + H(+) = 1-octadecanoyl-2-(9Z-octadecenoyl)-sn-glycero-3-cytidine-5'-diphosphate + diphosphate [RHEA:45664]
  1,2-di-(9Z,12Z-octadecadienoyl)-sn-glycero-3-phosphate + CTP + H(+) = 1,2-di-(9Z,12Z-octadecadienoyl)-sn-glycero-3-cytidine-5'-diphosphate + diphosphate [RHEA:45672]
  1,2-di-(9Z-octadecenoyl)-sn-glycero-3-phosphate + CTP + H(+) = 1,2-di-(9Z-octadecenoyl)-sn-glycero-3-cytidine-5'-diphosphate + diphosphate [RHEA:45676]
  1-hexadecanoyl-2-(5Z,8Z,11Z,14Z-eicosatetraenoyl)-sn-glycero-3-phosphate + CTP + H(+) = 1-hexadecanoyl-2-(5Z,8Z,11Z,14Z-eicosatetraenoyl)-sn-glycero-3-cytidine-5'-diphosphate + diphosphate [RHEA:45652]
Step 3 of 3: phosphatidate cytidylyltransferase (EC 2.7.7.41). Genes: CDS2 (A0A493SZS7)
  a 1,2-diacyl-sn-glycero-3-phosphate + CTP + H(+) = a CDP-1,2-diacyl-sn-glycerol + diphosphate [RHEA:16229]
  1-octadecanoyl-2-(9Z,12Z-octadecadienoyl)-sn-glycero-3-phosphate + CTP + H(+) = 1-octadecanoyl-2-(9Z,12Z-octadecadienoyl)-sn-glycero-3-cytidine-5'-diphosphate + diphosphate [RHEA:45660]
  1-hexadecanoyl-2-(5Z,8Z,11Z,14Z-eicosatetraenoyl)-sn-glycero-3-phosphate + CTP + H(+) = 1-hexadecanoyl-2-(5Z,8Z,11Z,14Z-eicosatetraenoyl)-sn-glycero-3-cytidine-5'-diphosphate + diphosphate [RHEA:45652]
  1,2-di-(9Z-octadecenoyl)-sn-glycero-3-phosphate + CTP + H(+) = 1,2-di-(9Z-octadecenoyl)-sn-glycero-3-cytidine-5'-diphosphate + diphosphate [RHEA:45676]
  1,2-di-(5Z,8Z,11Z,14Z)-eicosatetraenoyl-sn-glycero-3-phosphate + CTP + H(+) = 1,2-di-(5Z,8Z,11Z,14Z-eicosatetraenoyl)-sn-glycero-3-cytidine-5'-diphosphate + diphosphate [RHEA:45656]
  1-octadecanoyl-2-(9Z-octadecenoyl)-sn-glycero-3-phosphate + CTP + H(+) = 1-octadecanoyl-2-(9Z-octadecenoyl)-sn-glycero-3-cytidine-5'-diphosphate + diphosphate [RHEA:45664]
  1,2-di-(9Z,12Z-octadecadienoyl)-sn-glycero-3-phosphate + CTP + H(+) = 1,2-di-(9Z,12Z-octadecadienoyl)-sn-glycero-3-cytidine-5'-diphosphate + diphosphate [RHEA:45672]
  1-octadecanoyl-2-(4Z,7Z,10Z,13Z,16Z,19Z-docosahexaenoyl)-sn-glycero-3-phosphate + CTP + H(+) = 1-octadecanoyl-2-(4Z,7Z,10Z,13Z,16Z,19Z-docosahexaenoyl)-sn-glycero-3-cytidine-5'-diphosphate + diphosphate [RHEA:45668]
  1-octadecanoyl-2-(5Z,8Z,11Z,14Z-eicosatetraenoyl)-sn-glycero-3-phosphate + CTP + H(+) = 1-octadecanoyl-2-(5Z,8Z,11Z,14Z-eicosatetraenoyl)-sn-glycero-3-cytidine-5'-diphosphate + diphosphate [RHEA:45648]
Step 3 of 3: phosphatidate cytidylyltransferase (EC 2.7.7.41). Genes: CDS2 (A0A493SSA4)
  a 1,2-diacyl-sn-glycero-3-phosphate + CTP + H(+) = a CDP-1,2-diacyl-sn-glycerol + diphosphate [RHEA:16229]
  1-octadecanoyl-2-(9Z-octadecenoyl)-sn-glycero-3-phosphate + CTP + H(+) = 1-octadecanoyl-2-(9Z-octadecenoyl)-sn-glycero-3-cytidine-5'-diphosphate + diphosphate [RHEA:45664]
  1-octadecanoyl-2-(5Z,8Z,11Z,14Z-eicosatetraenoyl)-sn-glycero-3-phosphate + CTP + H(+) = 1-octadecanoyl-2-(5Z,8Z,11Z,14Z-eicosatetraenoyl)-sn-glycero-3-cytidine-5'-diphosphate + diphosphate [RHEA:45648]
  1-octadecanoyl-2-(9Z,12Z-octadecadienoyl)-sn-glycero-3-phosphate + CTP + H(+) = 1-octadecanoyl-2-(9Z,12Z-octadecadienoyl)-sn-glycero-3-cytidine-5'-diphosphate + diphosphate [RHEA:45660]
  1-hexadecanoyl-2-(5Z,8Z,11Z,14Z-eicosatetraenoyl)-sn-glycero-3-phosphate + CTP + H(+) = 1-hexadecanoyl-2-(5Z,8Z,11Z,14Z-eicosatetraenoyl)-sn-glycero-3-cytidine-5'-diphosphate + diphosphate [RHEA:45652]
  1,2-di-(5Z,8Z,11Z,14Z)-eicosatetraenoyl-sn-glycero-3-phosphate + CTP + H(+) = 1,2-di-(5Z,8Z,11Z,14Z-eicosatetraenoyl)-sn-glycero-3-cytidine-5'-diphosphate + diphosphate [RHEA:45656]
  1,2-di-(9Z,12Z-octadecadienoyl)-sn-glycero-3-phosphate + CTP + H(+) = 1,2-di-(9Z,12Z-octadecadienoyl)-sn-glycero-3-cytidine-5'-diphosphate + diphosphate [RHEA:45672]
  1,2-di-(9Z-octadecenoyl)-sn-glycero-3-phosphate + CTP + H(+) = 1,2-di-(9Z-octadecenoyl)-sn-glycero-3-cytidine-5'-diphosphate + diphosphate [RHEA:45676]
  1-octadecanoyl-2-(4Z,7Z,10Z,13Z,16Z,19Z-docosahexaenoyl)-sn-glycero-3-phosphate + CTP + H(+) = 1-octadecanoyl-2-(4Z,7Z,10Z,13Z,16Z,19Z-docosahexaenoyl)-sn-glycero-3-cytidine-5'-diphosphate + diphosphate [RHEA:45668]
Step 3 of 3: phosphatidate cytidylyltransferase (EC 2.7.7.41). Genes: CDS2 (A0A493T7K9)
  a 1,2-diacyl-sn-glycero-3-phosphate + CTP + H(+) = a CDP-1,2-diacyl-sn-glycerol + diphosphate [RHEA:16229]
  1-octadecanoyl-2-(9Z-octadecenoyl)-sn-glycero-3-phosphate + CTP + H(+) = 1-octadecanoyl-2-(9Z-octadecenoyl)-sn-glycero-3-cytidine-5'-diphosphate + diphosphate [RHEA:45664]
  1-octadecanoyl-2-(5Z,8Z,11Z,14Z-eicosatetraenoyl)-sn-glycero-3-phosphate + CTP + H(+) = 1-octadecanoyl-2-(5Z,8Z,11Z,14Z-eicosatetraenoyl)-sn-glycero-3-cytidine-5'-diphosphate + diphosphate [RHEA:45648]
  1-octadecanoyl-2-(9Z,12Z-octadecadienoyl)-sn-glycero-3-phosphate + CTP + H(+) = 1-octadecanoyl-2-(9Z,12Z-octadecadienoyl)-sn-glycero-3-cytidine-5'-diphosphate + diphosphate [RHEA:45660]
  1-hexadecanoyl-2-(5Z,8Z,11Z,14Z-eicosatetraenoyl)-sn-glycero-3-phosphate + CTP + H(+) = 1-hexadecanoyl-2-(5Z,8Z,11Z,14Z-eicosatetraenoyl)-sn-glycero-3-cytidine-5'-diphosphate + diphosphate [RHEA:45652]
  1,2-di-(5Z,8Z,11Z,14Z)-eicosatetraenoyl-sn-glycero-3-phosphate + CTP + H(+) = 1,2-di-(5Z,8Z,11Z,14Z-eicosatetraenoyl)-sn-glycero-3-cytidine-5'-diphosphate + diphosphate [RHEA:45656]
  1,2-di-(9Z-octadecenoyl)-sn-glycero-3-phosphate + CTP + H(+) = 1,2-di-(9Z-octadecenoyl)-sn-glycero-3-cytidine-5'-diphosphate + diphosphate [RHEA:45676]
  1-octadecanoyl-2-(4Z,7Z,10Z,13Z,16Z,19Z-docosahexaenoyl)-sn-glycero-3-phosphate + CTP + H(+) = 1-octadecanoyl-2-(4Z,7Z,10Z,13Z,16Z,19Z-docosahexaenoyl)-sn-glycero-3-cytidine-5'-diphosphate + diphosphate [RHEA:45668]
  1,2-di-(9Z,12Z-octadecadienoyl)-sn-glycero-3-phosphate + CTP + H(+) = 1,2-di-(9Z,12Z-octadecadienoyl)-sn-glycero-3-cytidine-5'-diphosphate + diphosphate [RHEA:45672]
Step 3 of 3: phosphatidate cytidylyltransferase (EC 2.7.7.41). Genes: CDS1 (U3I5R0)
  a 1,2-diacyl-sn-glycero-3-phosphate + CTP + H(+) = a CDP-1,2-diacyl-sn-glycerol + diphosphate [RHEA:16229]
  1-octadecanoyl-2-(4Z,7Z,10Z,13Z,16Z,19Z-docosahexaenoyl)-sn-glycero-3-phosphate + CTP + H(+) = 1-octadecanoyl-2-(4Z,7Z,10Z,13Z,16Z,19Z-docosahexaenoyl)-sn-glycero-3-cytidine-5'-diphosphate + diphosphate [RHEA:45668]
  1,2-di-(9Z-octadecenoyl)-sn-glycero-3-phosphate + CTP + H(+) = 1,2-di-(9Z-octadecenoyl)-sn-glycero-3-cytidine-5'-diphosphate + diphosphate [RHEA:45676]
  1,2-di-(5Z,8Z,11Z,14Z)-eicosatetraenoyl-sn-glycero-3-phosphate + CTP + H(+) = 1,2-di-(5Z,8Z,11Z,14Z-eicosatetraenoyl)-sn-glycero-3-cytidine-5'-diphosphate + diphosphate [RHEA:45656]
  1,2-di-(9Z,12Z-octadecadienoyl)-sn-glycero-3-phosphate + CTP + H(+) = 1,2-di-(9Z,12Z-octadecadienoyl)-sn-glycero-3-cytidine-5'-diphosphate + diphosphate [RHEA:45672]
  1-octadecanoyl-2-(9Z-octadecenoyl)-sn-glycero-3-phosphate + CTP + H(+) = 1-octadecanoyl-2-(9Z-octadecenoyl)-sn-glycero-3-cytidine-5'-diphosphate + diphosphate [RHEA:45664]
  1-octadecanoyl-2-(5Z,8Z,11Z,14Z-eicosatetraenoyl)-sn-glycero-3-phosphate + CTP + H(+) = 1-octadecanoyl-2-(5Z,8Z,11Z,14Z-eicosatetraenoyl)-sn-glycero-3-cytidine-5'-diphosphate + diphosphate [RHEA:45648]
  1-hexadecanoyl-2-(5Z,8Z,11Z,14Z-eicosatetraenoyl)-sn-glycero-3-phosphate + CTP + H(+) = 1-hexadecanoyl-2-(5Z,8Z,11Z,14Z-eicosatetraenoyl)-sn-glycero-3-cytidine-5'-diphosphate + diphosphate [RHEA:45652]
  1-octadecanoyl-2-(9Z,12Z-octadecadienoyl)-sn-glycero-3-phosphate + CTP + H(+) = 1-octadecanoyl-2-(9Z,12Z-octadecadienoyl)-sn-glycero-3-cytidine-5'-diphosphate + diphosphate [RHEA:45660]
Step 3 of 3: phosphatidate cytidylyltransferase (EC 2.7.7.41). Genes: CDS2 (U3J912)
  a 1,2-diacyl-sn-glycero-3-phosphate + CTP + H(+) = a CDP-1,2-diacyl-sn-glycerol + diphosphate [RHEA:16229]
  1,2-di-(9Z,12Z-octadecadienoyl)-sn-glycero-3-phosphate + CTP + H(+) = 1,2-di-(9Z,12Z-octadecadienoyl)-sn-glycero-3-cytidine-5'-diphosphate + diphosphate [RHEA:45672]
  1-octadecanoyl-2-(9Z-octadecenoyl)-sn-glycero-3-phosphate + CTP + H(+) = 1-octadecanoyl-2-(9Z-octadecenoyl)-sn-glycero-3-cytidine-5'-diphosphate + diphosphate [RHEA:45664]
  1-octadecanoyl-2-(9Z,12Z-octadecadienoyl)-sn-glycero-3-phosphate + CTP + H(+) = 1-octadecanoyl-2-(9Z,12Z-octadecadienoyl)-sn-glycero-3-cytidine-5'-diphosphate + diphosphate [RHEA:45660]
  1,2-di-(9Z-octadecenoyl)-sn-glycero-3-phosphate + CTP + H(+) = 1,2-di-(9Z-octadecenoyl)-sn-glycero-3-cytidine-5'-diphosphate + diphosphate [RHEA:45676]
  1,2-di-(5Z,8Z,11Z,14Z)-eicosatetraenoyl-sn-glycero-3-phosphate + CTP + H(+) = 1,2-di-(5Z,8Z,11Z,14Z-eicosatetraenoyl)-sn-glycero-3-cytidine-5'-diphosphate + diphosphate [RHEA:45656]
  1-octadecanoyl-2-(4Z,7Z,10Z,13Z,16Z,19Z-docosahexaenoyl)-sn-glycero-3-phosphate + CTP + H(+) = 1-octadecanoyl-2-(4Z,7Z,10Z,13Z,16Z,19Z-docosahexaenoyl)-sn-glycero-3-cytidine-5'-diphosphate + diphosphate [RHEA:45668]
  1-hexadecanoyl-2-(5Z,8Z,11Z,14Z-eicosatetraenoyl)-sn-glycero-3-phosphate + CTP + H(+) = 1-hexadecanoyl-2-(5Z,8Z,11Z,14Z-eicosatetraenoyl)-sn-glycero-3-cytidine-5'-diphosphate + diphosphate [RHEA:45652]
  1-octadecanoyl-2-(5Z,8Z,11Z,14Z-eicosatetraenoyl)-sn-glycero-3-phosphate + CTP + H(+) = 1-octadecanoyl-2-(5Z,8Z,11Z,14Z-eicosatetraenoyl)-sn-glycero-3-cytidine-5'-diphosphate + diphosphate [RHEA:45648]

Not placed at a step:
Other members. Genes: TAMM41 (A0A493T174)

Pathway: CDP-diacylglycerol biosynthesis (phospholipid metabolism) in Anas platyrhynchos platyrhynchos.
